UMP biosynthesis via salvage pathway in Shinella kummerowiae

Class: Pyrimidine metabolism. Proteins placed by automatic annotation (unreviewed entries).

Sub-pathway: UMP from uracil
Step 1 of 1: uracil phosphoribosyltransferase (EC 2.4.2.9). Genes: upp (GR138_07420, A0A6N8S8M9)
  UMP + diphosphate = 5-phospho-alpha-D-ribose 1-diphosphate + uracil [RHEA:13017]
